L-phenylalanine degradation in Salpingoeca rosetta

Class: Amino-acid degradation. Proteins placed by automatic annotation (unreviewed entries).

Sub-pathway: acetoacetate and fumarate from L-phenylalanine
Step 2 of 6: tyrosine transaminase (EC 2.6.1.5); aromatic-amino-acid transaminase (EC 2.6.1.57). Genes: PTSG_02435 (F2U272)
  L-tyrosine + 2-oxoglutarate = 3-(4-hydroxyphenyl)pyruvate + L-glutamate [RHEA:15093]
Step 6 of 6: fumarylacetoacetase (EC 3.7.1.2). Genes: PTSG_01168 (F2U102)
  4-fumarylacetoacetate + H2O = acetoacetate + fumarate + H(+) [RHEA:10244]

Not placed at a step:
Other members. Genes: PTSG_02154 (F2U1D1), PTSG_06203 (F2UC86)
